# Predicted complex DOP1A-GPR17-IFRD1-RIMOC1
Organism: Homo sapiens
Complex Portal accession: CPX-13216

Components:
- RIMOC1 (RAB7A-interacting MON1-CCZ1 complex subunit 1, UniProt A6NDU8)
- IFRD1 (Interferon-related developmental regulator 1, UniProt O00458)
- GPR17 (Uracil nucleotide/cysteinyl leukotriene receptor, UniProt Q13304)
- DOP1A (Protein DOP1A, UniProt Q5JWR5)

hu.MAP: huMAP3_00162.1
Evidence: machine learning method evidence used in automatic assertion (ECO:0008004)